Organism: Peptoanaerobacter stomatis. Proteins placed by automatic annotation (unreviewed entries).

Sub-pathway: L-leucine from 3-methyl-2-oxobutanoate
Step 1 of 4: 2-isopropylmalate synthase (EC 2.3.3.13). Genes: leuA (HMPREF1143_0157, J5W5Y2)
  3-methyl-2-oxobutanoate + acetyl-CoA + H2O = (2S)-2-isopropylmalate + CoA + H(+) [RHEA:21524]
Step 2 of 4: 3-isopropylmalate dehydratase (EC 4.2.1.33). Genes: leuD (HMPREF1143_0160, J5U3W1), leuC (HMPREF1143_0159, J5W641)
  (2R,3S)-3-isopropylmalate = (2S)-2-isopropylmalate [RHEA:32287]
Step 3 of 4: 3-isopropylmalate dehydrogenase (EC 1.1.1.85). Genes: leuB_1 (HMPREF1143_0158, J5W676)
  (2R,3S)-3-isopropylmalate + NAD(+) = 4-methyl-2-oxopentanoate + CO2 + NADH [RHEA:32271]
Step 4 of 4: branched-chain-amino-acid transaminase (EC 2.6.1.42). Genes: ilvE (HMPREF1143_0124, J4VZF3)
  L-leucine + 2-oxoglutarate = 4-methyl-2-oxopentanoate + L-glutamate [RHEA:18321]
  L-isoleucine + 2-oxoglutarate = (S)-3-methyl-2-oxopentanoate + L-glutamate [RHEA:24801]
  L-valine + 2-oxoglutarate = 3-methyl-2-oxobutanoate + L-glutamate [RHEA:24813]

Pathway: L-leucine biosynthesis (amino-acid biosynthesis) in Peptoanaerobacter stomatis.
